Organism: Mycolicibacterium pulveris. Proteins placed by automatic annotation (unreviewed entries).

Member: glutamate--cysteine ligase (EC 6.3.2.2). Genes: egtA (MPUL_26920, A0A7I7UJC8)
  L-cysteine + L-glutamate + ATP = gamma-L-glutamyl-L-cysteine + ADP + phosphate + H(+) [RHEA:13285]
Member: L-histidine N(alpha)-methyltransferase (EC 2.1.1.44). Genes: egtD (MPUL_26950, A0A7I7UJU6)
  L-histidine + 3 S-adenosyl-L-methionine = hercynine + 3 S-adenosyl-L-homocysteine + 3 H(+) [RHEA:38471]
Member: gamma-glutamyl hercynylcysteine S-oxide synthase (EC 1.14.99.50). Genes: egtB (MPUL_26930, A0A7I7UJK0)
  gamma-L-glutamyl-L-cysteine + hercynine + O2 = gamma-L-glutamyl-hercynylcysteine S-oxide + H2O [RHEA:42672]
Member: gamma-glutamyl hercynylcysteine S-oxide hydrolase (EC 3.5.1.118). Genes: egtC (MPUL_26940, A0A7I7UN08)
  gamma-L-glutamyl-hercynylcysteine S-oxide + H2O = S-(hercyn-2-yl)-L-cysteine S-oxide + L-glutamate [RHEA:42684]
Member: hercynylcysteine S-oxide lyase (EC 4.4.1.36). Genes: egtE (MPUL_26960, A0A7I7UJ80)
  S-(hercyn-2-yl)-L-cysteine S-oxide + AH2 + H(+) = ergothioneine + pyruvate + A + NH4(+) [RHEA:42688]

Pathway: ergothioneine biosynthesis (amino-acid biosynthesis) in Mycolicibacterium pulveris.
